L-isoleucine biosynthesis in Microvirga brassicacearum

Class: Amino-acid biosynthesis. Proteins placed by automatic annotation (unreviewed entries).

Sub-pathway: 2-oxobutanoate from pyruvate
Step 1 of 3: (R)-citramalate synthase (EC 2.3.3.21). Genes: FEZ63_12510 (A0A5N3PAC6)
  pyruvate + acetyl-CoA + H2O = (3R)-citramalate + CoA + H(+) [RHEA:19045]

Sub-pathway: L-isoleucine from 2-oxobutanoate
Step 1 of 4: acetolactate synthase (EC 2.2.1.6). Genes: ilvN (FEZ63_11155, A0A5N3PB56), FEZ63_11165 (A0A5N3PB64)
  2 pyruvate + H(+) = (2S)-2-acetolactate + CO2 [RHEA:25249]
Step 2 of 4: ketol-acid reductoisomerase (NADP(+)) (EC 1.1.1.86); ketol-acid reductoisomerase [NAD(P)(+)] (EC 1.1.1.383). Genes: ilvC (FEZ63_11145, A0A5N3PBB2)
  (2R)-2,3-dihydroxy-3-methylbutanoate + NADP(+) = (2S)-2-acetolactate + NADPH + H(+) [RHEA:22068]
  (2R,3R)-2,3-dihydroxy-3-methylpentanoate + NADP(+) = (S)-2-ethyl-2-hydroxy-3-oxobutanoate + NADPH + H(+) [RHEA:13493]
Step 3 of 4: dihydroxy-acid dehydratase (EC 4.2.1.9). Genes: ilvD (FEZ63_18840, A0A5N3P6M3)
  (2R)-2,3-dihydroxy-3-methylbutanoate = 3-methyl-2-oxobutanoate + H2O [RHEA:24809]
  (2R,3R)-2,3-dihydroxy-3-methylpentanoate = (S)-3-methyl-2-oxopentanoate + H2O [RHEA:27694]
Step 4 of 4: branched-chain-amino-acid transaminase (EC 2.6.1.42). Genes: ilvE (FEZ63_13145, A0A5N3PA66)
  L-isoleucine + 2-oxoglutarate = (S)-3-methyl-2-oxopentanoate + L-glutamate [RHEA:24801]
  L-valine + 2-oxoglutarate = 3-methyl-2-oxobutanoate + L-glutamate [RHEA:24813]
  L-leucine + 2-oxoglutarate = 4-methyl-2-oxopentanoate + L-glutamate [RHEA:18321]
